Pathway: Biosynthesis of vancomycin group antibiotics - Peterkaempfera podocarpi
KEGG pathway ppod01055
Organism: Peterkaempfera podocarpi (Prokaryotes > Bacteria > Actinomycetota > Peterkaempfera)
Projected from a reference pathway through KEGG orthologs, so not all of it need apply to this organism.
Only part of this genome's gene assignments is listed here.
Class: Metabolism > Metabolism of terpenoids and polyketides

Reactions
  dTDP-glucose => dTDP-4-oxo-6-deoxy-D-glucose. dTDP-glucose <=> dTDP-4-oxo-6-deoxy-D-glucose + H2O (R06513, EC 4.2.1.46). Catalysed by dTDP-glucose 4,6-dehydratase: rfbB (AB0761_26960).
  Malonyl-CoA => 3,5-Dihydroxyphenylacetyl-CoA. 4 Malonyl-CoA <=> 3,5-Dihydroxyphenylacetyl-CoA + 3 CoA + 4 CO2 + H2O (R06625, EC 2.3.1.246). Catalysed by 3,5-dihydroxyphenylacetyl-CoA synthase: dpgA (AB0761_04930).
